A KEGG organism pathway
Organism: Lacrimispora sinapis (Prokaryotes > Bacteria > Clostridia > Lacrimispora)
Genes are placed on KEGG's reference pathway by orthology. The organism may not use every step.
Only part of this genome's gene assignments is listed here.

Reaction sequence 1 (genes listed for only part of it)
(1) 5-Phospho-alpha-D-ribose 1-diphosphate + L-Glutamine => 5-Phosphoribosylamine. 5-Phosphoribosylamine + Diphosphate + L-Glutamate <=> L-Glutamine + 5-Phospho-alpha-D-ribose 1-diphosphate + H2O (R01072, EC 2.4.2.14). Catalysed by amidophosphoribosyltransferase: purF (VIG27_06605).
(2) 5-Phosphoribosylamine => 5'-Phosphoribosylglycinamide. ATP + 5-Phosphoribosylamine + Glycine <=> ADP + Orthophosphate + 5'-Phosphoribosylglycinamide (R04144, EC 6.3.4.13). Catalysed by phosphoribosylamine---glycine ligase: purD (VIG27_06755).
(3) 5'-Phosphoribosylglycinamide => 5'-Phosphoribosyl-N-formylglycinamide. 10-Formyltetrahydrofolate + 5'-Phosphoribosylglycinamide <=> Tetrahydrofolate + 5'-Phosphoribosyl-N-formylglycinamide (R04325, EC 2.1.2.2). Catalysed by phosphoribosylglycinamide formyltransferase 1: purN (VIG27_06750).
(4) 5'-Phosphoribosyl-N-formylglycinamide => 2-(Formamido)-N1-(5'-phosphoribosyl)acetamidine. Reaction R04463.
(5) 2-(Formamido)-N1-(5'-phosphoribosyl)acetamidine => Aminoimidazole ribotide. ATP + 2-(Formamido)-N1-(5'-phosphoribosyl)acetamidine <=> ADP + Orthophosphate + Aminoimidazole ribotide (R04208, EC 6.3.3.1). Catalysed by phosphoribosylformylglycinamidine cyclo-ligase: purM (VIG27_06745).
(6) Aminoimidazole ribotide => 5-Carboxyamino-1-(5-phospho-D-ribosyl)imidazole. Reaction R07404.
(7) 5-Carboxyamino-1-(5-phospho-D-ribosyl)imidazole <=> 1-(5-Phospho-D-ribosyl)-5-amino-4-imidazolecarboxylate (R07405, EC 5.4.99.18). Catalysed by 5-(carboxyamino)imidazole ribonucleotide mutase: purE (VIG27_06740).
(8) 1-(5-Phospho-D-ribosyl)-5-amino-4-imidazolecarboxylate <=> 1-(5'-Phosphoribosyl)-5-amino-4-(N-succinocarboxamide)-imidazole. ATP + 1-(5-Phospho-D-ribosyl)-5-amino-4-imidazolecarboxylate + L-Aspartate <=> ADP + Orthophosphate + 1-(5'-Phosphoribosyl)-5-amino-4-(N-succinocarboxamide)-imidazole (R04591, EC 6.3.2.6). Catalysed by phosphoribosylaminoimidazole-succinocarboxamide synthase: purC (VIG27_06600).
(9) 1-(5'-Phosphoribosyl)-5-amino-4-(N-succinocarboxamide)-imidazole <=> 1-(5'-Phosphoribosyl)-5-amino-4-imidazolecarboxamide. 1-(5'-Phosphoribosyl)-5-amino-4-(N-succinocarboxamide)-imidazole <=> Fumarate + 1-(5'-Phosphoribosyl)-5-amino-4-imidazolecarboxamide (R04559, EC 4.3.2.2). Catalysed by adenylosuccinate lyase: purB (VIG27_06610).
(10) 1-(5'-Phosphoribosyl)-5-amino-4-imidazolecarboxamide => 1-(5'-Phosphoribosyl)-5-formamido-4-imidazolecarboxamide. Reaction R04560 or R06975.
(11) 1-(5'-Phosphoribosyl)-5-formamido-4-imidazolecarboxamide <=> IMP. Reaction R01127.

Reaction sequence 2 (genes listed for only part of it)
(1) IMP => Xanthosine 5'-phosphate. IMP + NAD+ + H2O <=> Xanthosine 5'-phosphate + NADH + H+ (R01130, EC 1.1.1.205). Catalysed by IMP dehydrogenase: guaB (VIG27_12540).
(2) Xanthosine 5'-phosphate => GMP. ATP + Xanthosine 5'-phosphate + Ammonia <=> AMP + Diphosphate + GMP (R01230, EC 6.3.5.2). Catalysed by GMP synthase (glutamine-hydrolysing): guaA (VIG27_04615). Alternatively: ATP + Xanthosine 5'-phosphate + L-Glutamine + H2O <=> AMP + Diphosphate + GMP + L-Glutamate (R01231, EC 6.3.5.2). Catalysed by GMP synthase (glutamine-hydrolysing): guaA.
(3) GMP <=> GDP. ATP + GMP <=> ADP + GDP (R00332, EC 2.7.4.8). Catalysed by guanylate kinase: gmk (VIG27_08955).
(4) GDP <=> GTP. Reaction R00330.

Further reactions
  Adenosine => Inosine. Adenosine + H2O <=> Inosine + Ammonia (R01560, EC 3.5.4.4). Catalysed by adenosine deaminase: add (VIG27_13985); purine-nucleoside/S-methyl-5'-thioadenosine phosphorylase / adenosine deaminase: pgeF (VIG27_09025).
  Inosine <=> Hypoxanthine. Inosine + Orthophosphate <=> Hypoxanthine + alpha-D-Ribose 1-phosphate (R01863, EC 2.4.2.1). Catalysed by purine-nucleoside/S-methyl-5'-thioadenosine phosphorylase / adenosine deaminase: pgeF.
  (S)-Allantoin <=> Allantoate. (S)-Allantoin + H2O <=> Allantoate (R02425, EC 3.5.2.5). Catalysed by allantoinase: allB (VIG27_02740).
  N6-(1,2-Dicarboxyethyl)-AMP => AMP. N6-(1,2-Dicarboxyethyl)-AMP <=> Fumarate + AMP (R01083, EC 4.3.2.2). Catalysed by adenylosuccinate lyase: purB.
  Guanosine <=> Guanine. Guanosine + Orthophosphate <=> Guanine + alpha-D-Ribose 1-phosphate (R02147, EC 2.4.2.1). Catalysed by purine-nucleoside/S-methyl-5'-thioadenosine phosphorylase / adenosine deaminase: pgeF.
  1-(5'-Phosphoribosyl)-5-amino-4-imidazolecarboxamide <=> 5-Amino-4-imidazolecarboxyamide. 1-(5'-Phosphoribosyl)-5-amino-4-imidazolecarboxamide + Diphosphate <=> 5-Amino-4-imidazolecarboxyamide + 5-Phospho-alpha-D-ribose 1-diphosphate (R04378, EC 2.4.2.7). Catalysed by adenine phosphoribosyltransferase: VIG27_14000.
  Adenine => Hypoxanthine. Adenine + H2O <=> Hypoxanthine + Ammonia (R01244, EC 3.5.4.2). Catalysed by adenine deaminase: VIG27_04325.
  Hypoxanthine => IMP. IMP + Diphosphate <=> Hypoxanthine + 5-Phospho-alpha-D-ribose 1-diphosphate (R01132, EC 2.4.2.8). Catalysed by hypoxanthine phosphoribosyltransferase: hpt (VIG27_16555).
  Deoxyadenosine => Deoxyinosine. Deoxyadenosine + H2O <=> Deoxyinosine + Ammonia (R02556, EC 3.5.4.4). Catalysed by adenosine deaminase: add.
  AMP <=> Adenine. AMP + Diphosphate <=> Adenine + 5-Phospho-alpha-D-ribose 1-diphosphate (R00190, EC 2.4.2.7). Catalysed by adenine phosphoribosyltransferase: VIG27_14000.
  Adenosine <=> Adenine. Adenosine + Orthophosphate <=> Adenine + alpha-D-Ribose 1-phosphate (R01561, EC 2.4.2.1). Catalysed by purine-nucleoside/S-methyl-5'-thioadenosine phosphorylase / adenosine deaminase: pgeF.
  Xanthine => Xanthosine 5'-phosphate. Xanthosine 5'-phosphate + Diphosphate <=> Xanthine + 5-Phospho-alpha-D-ribose 1-diphosphate (R02142, EC 2.4.2.8). Catalysed by hypoxanthine phosphoribosyltransferase: hpt.
  3',5'-Cyclic AMP => AMP. 3',5'-Cyclic AMP + H2O <=> AMP (R00191, EC 3.1.4.53). Catalysed by 3',5'-cyclic-AMP phosphodiesterase: VIG27_11240.
  Guanine => GMP. GMP + Diphosphate <=> Guanine + 5-Phospho-alpha-D-ribose 1-diphosphate (R01229, EC 2.4.2.8). Catalysed by hypoxanthine phosphoribosyltransferase: hpt.
  dGTP => dGMP. dGTP + H2O <=> dGMP + Diphosphate (R01855, EC 3.6.1.-). Catalysed by XTP/dITP diphosphohydrolase: rdgB (VIG27_02955).
  dGMP <=> dGDP. ATP + dGMP <=> ADP + dGDP (R02090, EC 2.7.4.8). Catalysed by guanylate kinase: gmk.
  N6-Succino-2-amino-2'-deoxyadenylate => dZMP. N6-Succino-2-amino-2'-deoxyadenylate <=> dZMP + Fumarate (R12851, EC 4.3.2.2). Catalysed by adenylosuccinate lyase: purB.
  dZMP => dZDP. dZMP + ATP <=> dZDP + ADP (R12852, EC 2.7.4.8). Catalysed by guanylate kinase: gmk.
  ITP => IMP. ITP + H2O <=> IMP + Diphosphate (R00720, EC 3.6.1.66). Catalysed by XTP/dITP diphosphohydrolase: rdgB.
  alpha-D-Ribose 1-phosphate <=> D-Ribose 5-phosphate (R01057, EC 5.4.2.2). Catalysed by phosphoglucomutase: VIG27_01845.
  XTP => Xanthosine 5'-phosphate. XTP + H2O <=> Xanthosine 5'-phosphate + Diphosphate (R02720, EC 3.6.1.66). Catalysed by XTP/dITP diphosphohydrolase: rdgB.
  dITP => 2'-Deoxyinosine 5'-phosphate. dITP + H2O <=> 2'-Deoxyinosine 5'-phosphate + Diphosphate (R03531, EC 3.6.1.66). Catalysed by XTP/dITP diphosphohydrolase: rdgB.
  Sulfate => Adenylyl sulfate. ATP + Sulfate <=> Diphosphate + Adenylyl sulfate (R00529, EC 2.7.7.4). Catalysed by sulfate adenylyltransferase subunit 2: cysD (VIG27_05045).

Name of this pathway: Purine metabolism - Lacrimispora sinapis
KEGG pathway lsia00230
Class: Metabolism > Nucleotide metabolism
